Organism: Azoarcus olearius. Proteins placed by automatic annotation (unreviewed entries).

Sub-pathway: (S)-allantoin from urate
Step 3 of 3: 2-oxo-4-hydroxy-4-carboxy-5-ureidoimidazoline decarboxylase (EC 4.1.1.97). Genes: azo1182 (A1K4P4)
  5-hydroxy-2-oxo-4-ureido-2,5-dihydro-1H-imidazole-5-carboxylate + H(+) = (S)-allantoin + CO2 [RHEA:26301]

Pathway: urate degradation (purine metabolism) in Azoarcus olearius.
